Organism: Boechera stricta
Source: PlantRegMap
Method: promoter motif matches that lie in conserved elements or pass the FunTFBS conservation filter

Targets with a functional binding site (FunTFBS) (15):
Bostr.25542s0029, Bostr.15697s0367, Bostr.0556s0421, Bostr.10199s0050, Bostr.0568s0146, Bostr.26959s0243, Bostr.20903s0061, Bostr.20903s0062, Bostr.22252s0067, Bostr.18351s0036, Bostr.12302s0159, Bostr.6864s0123, Bostr.26833s0584, Bostr.16335s0084, Bostr.25463s0405

Targets with a motif in a conserved element (65):
Bostr.5022s0026 Bostr.23794s0352 Bostr.7128s0380 Bostr.2902s0182 Bostr.18473s0179 Bostr.10089s0024 Bostr.7867s1306 Bostr.13129s0457 Bostr.4824s0047 Bostr.20129s0469 Bostr.7867s0225 Bostr.19424s0995 Bostr.8819s0114 Bostr.19424s0921 Bostr.7867s1253 Bostr.20129s0234 Bostr.26675s0416 Bostr.18473s0253 Bostr.29827s0051 Bostr.19424s1133 Bostr.2902s0121 Bostr.2021s0132 Bostr.26675s0180 Bostr.20129s0012 Bostr.22252s0130
Bostr.7867s1340 Bostr.25993s0264 Bostr.7867s0673 Bostr.7128s0669 Bostr.7867s0528 Bostr.19424s0281 Bostr.27991s0221 Bostr.12659s0153 Bostr.3288s0115 Bostr.3288s0009 Bostr.7867s0989 Bostr.19424s0791 Bostr.26675s0116 Bostr.13208s0039 Bostr.2902s0181 Bostr.26959s0168 Bostr.2983s0211 Bostr.16335s0057 Bostr.0556s0333 Bostr.2128s0024 Bostr.7867s0683 Bostr.6864s0028 Bostr.8819s0082 Bostr.7867s0252 Bostr.10199s0163
Bostr.25219s0504 Bostr.7867s1476 Bostr.2618s0051 Bostr.20129s0472 Bostr.0568s0526 Bostr.19424s0891 Bostr.29827s0240 Bostr.30275s0162 Bostr.19424s0126 Bostr.29246s0043 Bostr.7867s0696 Bostr.0697s0121 Bostr.26527s0209 Bostr.2570s0228 Bostr.3148s0055

Regulon: Bostr.22252s0145 targets
